# Heca
Organism: Mus musculus (translated from human by orthology)
Evidence: text mining, prediction, high-throughput screens or automatic expansion of pathway diagrams; not curated as such by hand
Identifier: Q3V1N5

Text-mined or predicted regulation:
1. Transcription factors without a cited paper, each regulates transcription of Heca: Cebpa, Ctcf, E2f1, E2f4, Egr1, Ets1, Gata3, Spi1, Stat1, Tfap2c [PAZAR, DoRothEA confidence D]; Stat5b [ReMap, DoRothEA confidence D]